Alanine, aspartate and glutamate metabolism - Staphylococcus epidermidis RP62A (MRSE)
KEGG pathway ser00250
Organism: Staphylococcus epidermidis RP62A (MRSE) (Prokaryotes > Bacteria > Bacilli > Staphylococcus)
Derived from the reference map by orthology, which does not show that the pathway is active here.
Class: Metabolism > Amino acid metabolism

Reactions:
* 4-Aminobutanoate <=> Succinate semialdehyde. 4-Aminobutanoate + 2-Oxoglutarate <=> Succinate semialdehyde + L-Glutamate (R01648, EC 2.6.1.19). Catalysed by 4-aminobutyrate aminotransferase: SERP2159.
* L-Glutamate <=> Ammonia + 2-Oxoglutarate. L-Glutamate + NAD+ + H2O <=> 2-Oxoglutarate + Ammonia + NADH + H+ (R00243, EC 1.4.1.2). Catalysed by glutamate dehydrogenase: gluD (SERP0546).
* L-Glutamate <=> Ammonia + 2-Oxoglutarate. L-Glutamate + NADP+ + H2O <=> 2-Oxoglutarate + Ammonia + NADPH + H+ (R00248, EC 1.4.1.13). Catalysed by glutamate synthase (NADPH) small chain: gltD (SERP0109).
* L-Glutamine + 2-Oxoglutarate => L-Glutamate. 2 L-Glutamate + NADP+ <=> L-Glutamine + 2-Oxoglutarate + NADPH + H+ (R00114, EC 1.4.1.13). Catalysed by glutamate synthase (NADPH) small chain: gltD.
* L-Glutamate => L-Glutamine. ATP + L-Glutamate + Ammonia <=> ADP + Orthophosphate + L-Glutamine (R00253, EC 6.3.1.2). Catalysed by glutamine synthetase: femC (SERP0876).
* L-Glutamine => Ammonia + L-Glutamate. L-Glutamine + H2O <=> L-Glutamate + Ammonia (R00256, EC 3.5.1.2, 6.3.5.5). Catalysed by carbamoyl-phosphate synthase large subunit: carB (SERP0769); carbamoyl-phosphate synthase small subunit: carA (SERP0768); phosphoribosylformylglycinamidine synthase subunit PurQ / glutaminase: purQ (SERP0653).
* L-Glutamine => Carbamoyl phosphate. 2 ATP + L-Glutamine + HCO3- + H2O <=> 2 ADP + Orthophosphate + L-Glutamate + Carbamoyl phosphate (R00575, EC 6.3.5.5). Catalysed by carbamoyl-phosphate synthase large subunit: carB; carbamoyl-phosphate synthase small subunit: carA.
* 2-Oxoglutaramate => 2-Oxoglutarate. 2-Oxoglutaramate + H2O <=> 2-Oxoglutarate + Ammonia (R00269, EC 3.5.1.3). Catalysed by omega-amidase: SERP1488.
* L-Glutamine => D-Glucosamine 6-phosphate. L-Glutamine + D-Fructose 6-phosphate <=> L-Glutamate + D-Glucosamine 6-phosphate (R00768, EC 2.6.1.16). Catalysed by glutamine---fructose-6-phosphate transaminase (isomerizing): glmS (SERP1760).
* L-Glutamine => 5-Phosphoribosylamine. 5-Phosphoribosylamine + Diphosphate + L-Glutamate <=> L-Glutamine + 5-Phospho-alpha-D-ribose 1-diphosphate + H2O (R01072, EC 2.4.2.14). Catalysed by amidophosphoribosyltransferase: purF (SERP0655).
* (S)-1-Pyrroline-5-carboxylate <=> L-Glutamate. (S)-1-Pyrroline-5-carboxylate + NAD+ + 2 H2O <=> L-Glutamate + NADH + H+ (R00707, EC 1.2.1.88). Catalysed by 1-pyrroline-5-carboxylate dehydrogenase: SERP2128.
* (S)-1-Pyrroline-5-carboxylate <=> L-Glutamate. (S)-1-Pyrroline-5-carboxylate + NADP+ + 2 H2O <=> L-Glutamate + NADPH + H+ (R00708, EC 1.2.1.88). Catalysed by 1-pyrroline-5-carboxylate dehydrogenase: SERP2128.
* Pyruvate => L-Alanine. L-Alanine + NAD+ + H2O <=> Pyruvate + Ammonia + NADH + H+ (R00396, EC 1.4.1.1). Catalysed by alanine dehydrogenase: ald (SERP1272).
* 2-Oxosuccinamate => Oxaloacetate. 2-Oxosuccinamate + H2O <=> Oxaloacetate + Ammonia (R00348, EC 3.5.1.3). Catalysed by omega-amidase: SERP1488.
* L-Asparagine => L-Aspartate. L-Asparagine + H2O <=> L-Aspartate + Ammonia (R00485, EC 3.5.1.1). Catalysed by L-asparaginase: ansA (SERP1046).
* L-Aspartate => N6-(1,2-Dicarboxyethyl)-AMP. GTP + IMP + L-Aspartate <=> GDP + Orthophosphate + N6-(1,2-Dicarboxyethyl)-AMP (R01135, EC 6.3.4.4). Catalysed by adenylosuccinate synthase: purA (SERP2536).
* N6-(1,2-Dicarboxyethyl)-AMP => Fumarate. N6-(1,2-Dicarboxyethyl)-AMP <=> Fumarate + AMP (R01083, EC 4.3.2.2). Catalysed by adenylosuccinate lyase: purB (SERP1446).
* L-Aspartate => N-Carbamoyl-L-aspartate. Carbamoyl phosphate + L-Aspartate <=> Orthophosphate + N-Carbamoyl-L-aspartate (R01397, EC 2.1.3.2). Catalysed by aspartate carbamoyltransferase catalytic subunit: pyrB (SERP0766).
* L-Aspartate => N-(L-Arginino)succinate. ATP + L-Citrulline + L-Aspartate <=> AMP + Diphosphate + N-(L-Arginino)succinate (R01954, EC 6.3.4.5). Catalysed by argininosuccinate synthase: argG (SERP0549).
* N-(L-Arginino)succinate => Fumarate. N-(L-Arginino)succinate <=> Fumarate + L-Arginine (R01086, EC 4.3.2.1). Catalysed by argininosuccinate lyase: argH (SERP0548).
